Sobic.003G337800 targets
Sorghum bicolor, PlantRegMap

Method: promoter motif matches that lie in conserved elements or pass the FunTFBS conservation filter

Targets with a functional binding site (FunTFBS) (12):
Sobic.001G067500, Sobic.001G226401, Sobic.001G279350, Sobic.003G102200, Sobic.004G058500, Sobic.004G079900, Sobic.005G014600, Sobic.006G119000, Sobic.006G216500, Sobic.009G005500, Sobic.009G051700, Sobic.010G198900

Targets with a motif in a conserved element (45):
Sobic.001G079401 Sobic.001G079500 Sobic.001G080000 Sobic.001G098900 Sobic.001G099000 Sobic.001G108000 Sobic.001G138600 Sobic.001G234766 Sobic.001G284100 Sobic.001G330925 Sobic.001G341600 Sobic.001G379500 Sobic.001G523500 Sobic.001G526100 Sobic.002G060900 Sobic.002G385900 Sobic.002G386000 Sobic.003G018900 Sobic.003G074900 Sobic.003G194300 Sobic.003G256100 Sobic.003G349800 Sobic.003G409100 Sobic.004G041500 Sobic.004G175800
Sobic.004G176950 Sobic.004G209400 Sobic.004G272800 Sobic.004G319700 Sobic.005G086100 Sobic.005G177600 Sobic.005G210000 Sobic.006G030800 Sobic.006G082100 Sobic.006G165000 Sobic.006G218700 Sobic.007G186800 Sobic.007G207600 Sobic.008G017200 Sobic.008G133400 Sobic.008G140700 Sobic.009G000200 Sobic.009G183200 Sobic.010G045700 Sobic.010G123000
